Nitrogen metabolism in Trichuris suis

Class: Energy metabolism. Proteins placed by automatic annotation (unreviewed entries).

Member: glutamate synthase (NADH) (EC 1.4.1.14). Genes: M513_03507 (A0A085MEW3)
  2 L-glutamate + NAD(+) = L-glutamine + 2-oxoglutarate + NADH + H(+) [RHEA:13753]
